(R)-pantothenate biosynthesis in Eubacterium ruminantium

Class: Cofactor biosynthesis. Proteins placed by automatic annotation (unreviewed entries).

Sub-pathway: (R)-pantoate from 3-methyl-2-oxobutanoate
Step 1 of 2: 3-methyl-2-oxobutanoate hydroxymethyltransferase (EC 2.1.2.11). Genes: panB (SAMN02745110_01897, A0A1T4PAW7)
  (6R)-5,10-methylene-5,6,7,8-tetrahydrofolate + 3-methyl-2-oxobutanoate + H2O = 2-dehydropantoate + (6S)-5,6,7,8-tetrahydrofolate [RHEA:11824]
Step 2 of 2: 2-dehydropantoate 2-reductase (EC 1.1.1.169). Genes: SAMN02745110_01354 (A0A1T4MW99)
  (R)-pantoate + NADP(+) = 2-dehydropantoate + NADPH + H(+) [RHEA:16233]

Sub-pathway: beta-alanine from L-aspartate
Step 1 of 1: aspartate 1-decarboxylase (EC 4.1.1.11). Genes: panD (SAMN02745110_01899, A0A1T4PAR3)
  L-aspartate + H(+) = beta-alanine + CO2 [RHEA:19497]

Sub-pathway: (R)-pantothenate from (R)-pantoate and beta-alanine
Step 1 of 1: pantoate--beta-alanine ligase (AMP-forming) (EC 6.3.2.1). Genes: panC (SAMN02745110_01898, A0A1T4PA47)
  (R)-pantoate + beta-alanine + ATP = (R)-pantothenate + AMP + diphosphate + H(+) [RHEA:10912]
